One subsystem of EMBL GEMs Aliiroseovarius crassostreae CV919 312, a genome-scale metabolic model of Aliiroseovarius crassostreae CV919 312: 7 reactions and 5 genes.
The model file names no subsystems; reactions are grouped by the subsystem or pathway that their identifiers have in BiGG, VMH, KEGG or MetaCyc, so a group may be only a fragment of its pathway.

1. Acyl Carrier Protein Synthase, EC 3.6.1.-
   CoA + H2O => 2 H+ + Pantetheine 4'-phosphate + Adenosine 3',5'-bisphosphate  (cytosol)
   Genes: WP_055192925.1

2. Hydroxymethylpyrimidine kinase (CTP)
   4-Amino-5-hydroxymethyl-2-methylpyrimidine + CTP => 4-Amino-2-methyl-5-phosphomethylpyrimidine + CDP + H+  (cytosol)
   Genes: WP_055187491.1

3. Hydroxymethylpyrimidine kinase (UTP)
   4-Amino-5-hydroxymethyl-2-methylpyrimidine + UTP => 4-Amino-2-methyl-5-phosphomethylpyrimidine + H+ + UDP  (cytosol)
   Genes: WP_055187491.1

4. Hydroxymethylpyrimidine kinase (GTP)
   4-Amino-5-hydroxymethyl-2-methylpyrimidine + GTP => 4-Amino-2-methyl-5-phosphomethylpyrimidine + GDP + H+  (cytosol)
   Genes: WP_055187491.1

5. Phosphopantothenate-cysteine ligase, EC 6.3.2.5
   D-4'-Phosphopantothenate + CTP + L-Cysteine => N-((R)-4-Phosphopantothenoyl)-L-cysteine + CDP + H+ + Phosphate  (cytosol)
   Genes: WP_055188251.1

6. Oxygen Independent coproporphyrinogen-III oxidase
   2 S-Adenosyl-L-methionine + Coproporphyrinogen III + 2 NADPH + 2 Ferredoxin (oxidized form 4:2) => 2 CO2 + 2 5'-Deoxyadenosine + 2 H+ + 2 L-Methionine + 2 NADP+ + Protoporphyrinogen IX + 2 Ferredoxin (reduced form 4:2)  (cytosol)
   Genes: WP_055192907.1

7. 2C-methyl-D-erythritol 2,4 cyclodiphosphate dehydratase
   2-C-methyl-D-erythritol 2,4-cyclodiphosphate + H+ + Ferredoxin (reduced form 4:2) => 1-hydroxy-2-methyl-2-(E)-butenyl 4-diphosphate + H2O + Ferredoxin (oxidized form 4:2)  (cytosol)
   Genes: WP_055191365.1

Subsystem: Vitamins and Cofactor Biosynthesis